Organism: Aliivibrio wodanis. Proteins placed by automatic annotation (unreviewed entries).

Sub-pathway: prephenate from chorismate
Step 1 of 1: chorismate mutase (EC 5.4.99.5); prephenate dehydrogenase (EC 1.3.1.12). Genes: tyrA (AWOD_I_0532, A0A090IJ81)
  chorismate = prephenate [RHEA:13897]
  prephenate + NAD(+) = 3-(4-hydroxyphenyl)pyruvate + CO2 + NADH [RHEA:13869]
Step 1 of 1: chorismate mutase (EC 5.4.99.5); prephenate dehydratase (EC 4.2.1.51). Genes: pheA (AWOD_I_0542, A0A090IJ88)
  chorismate = prephenate [RHEA:13897]
  prephenate + H(+) = 3-phenylpyruvate + CO2 + H2O [RHEA:21648]

Pathway: prephenate biosynthesis (metabolic intermediate biosynthesis) in Aliivibrio wodanis.
